Organism: Chitinilyticum piscinae. Proteins placed by automatic annotation (unreviewed entries).

Member: phosphatidylglycerol--prolipoprotein diacylglyceryl transferase (EC 2.5.1.145). Genes: lgt (INR99_06615, A0A8J7FMQ6)
  L-cysteinyl-[prolipoprotein] + a 1,2-diacyl-sn-glycero-3-phospho-(1'-sn-glycerol) = an S-1,2-diacyl-sn-glyceryl-L-cysteinyl-[prolipoprotein] + sn-glycerol 1-phosphate + H(+) [RHEA:56712]

Pathway: lipoprotein biosynthesis (diacylglyceryl transfer) (protein modification) in Chitinilyticum piscinae.
